Glycerolipid metabolism - Anaerohalosphaera lusitana
KEGG pathway alus00561
Organism: Anaerohalosphaera lusitana (Prokaryotes > Bacteria > Planctomycetota > Anaerohalosphaera)
Genes are placed on KEGG's reference pathway by orthology. The organism may not use every step.
Class: Metabolism > Lipid metabolism

[Reactions]
* 1-Acyl-sn-glycerol 3-phosphate => Phosphatidate. Phosphatidate + CoA <=> 1-Acyl-sn-glycerol 3-phosphate + Acyl-CoA (R02241, EC 2.3.1.51). Catalysed by 1-acyl-sn-glycerol-3-phosphate acyltransferase: plsC (STSP2_00823).
* Acyl phosphate + sn-Glycerol 3-phosphate => 1-Acyl-sn-glycerol 3-phosphate. Acyl phosphate + sn-Glycerol 3-phosphate <=> 1-Acyl-sn-glycerol 3-phosphate + Orthophosphate (R12241, EC 2.3.1.275). Catalysed by acyl phosphate:glycerol-3-phosphate acyltransferase: plsY (STSP2_02123).
* 1,2-Diacyl-sn-glycerol => Phosphatidate. ATP + 1,2-Diacyl-sn-glycerol <=> ADP + Phosphatidate (R02240, EC 2.7.1.107). Catalysed by diacylglycerol kinase (ATP): dagK (STSP2_01459).
* Digalactosyl-diacylglycerol => 1,2-Diacyl-3-beta-D-galactosyl-sn-glycerol. Digalactosyl-diacylglycerol + H2O <=> 1,2-Diacyl-3-beta-D-galactosyl-sn-glycerol + D-Galactose (R04470, EC 3.2.1.22). Catalysed by alpha-galactosidase: agaA_1 (STSP2_00372), rafA_2 (STSP2_01237), agaA_2 (STSP2_02148), agaA_3 (STSP2_02617).
* 1,2-Diacyl-sn-glycerol => 1,2-Diacyl-3-alpha-D-glucosyl-sn-glycerol. UDP-glucose + 1,2-Diacyl-sn-glycerol <=> UDP + 1,2-Diacyl-3-alpha-D-glucosyl-sn-glycerol (R10850, EC 2.4.1.337). Catalysed by 1,2-diacylglycerol 3-alpha-glucosyltransferase: mgtA (STSP2_03343).
* D-Glycerate => 2-Phospho-D-glycerate. D-Glycerate + ATP <=> 2-Phospho-D-glycerate + ADP (R08572, EC 2.7.1.165). Catalysed by glycerate 2-kinase: glxK (STSP2_00725).
* Acyl-[acyl-carrier protein] => Acyl phosphate. Acyl-[acyl-carrier protein] + Orthophosphate <=> Acyl phosphate + Acyl-carrier protein (R12240, EC 2.3.1.274). Catalysed by phosphate acyltransferase: plsX (STSP2_02346).
